Organism: Miscanthus sinensis
Source: MsinensisCyc enzyme list, placed on PMN pathways by enzyme name (computationally predicted pathway/genome database)

Steps:
1. L-fucopyranose + ATP => β-L-fucose 1-phosphate + ADP + H+ (EC 2.7.1.52)
   enzyme: L-fucokinase, encoded by Misin02G490600, Misin01G510700
2. H+ + β-L-fucose 1-phosphate + GTP => GDP-β-L-fucose + diphosphate (EC 2.7.7.30)
   enzyme: GDP-L-fucose pyrophosphorylase, encoded by Misin02G490600, Misin01G510700

Genes (2): Misin02G490600, Misin01G510700

This is the pathway GDP-L-fucose biosynthesis II (from L-fucose)

Identifier: PWY-6
Synonyms: GDP-L-fucose biosynthesis (salvage pathway)
Pathway class: GDP-sugar Biosynthesis
Evidence in the reference record: author statement, experimental
References: PMID 5704313

Summary (from the reference record of this pathway):
General Information: L-Fucose is an important monosaccharide found in a diverse array of organisms. It is a carbohydrate component of bacterial lipopolysaccharides, mammalian and plant glycoproteins (such as the human antigenic glycoproteins or glycolipids of erythrocyte membranes) and various plant cell wall polysaccharides. It is found in xyloglucans and rhamnogalacturonans I and II. Fucosylation is performed by fucosyltransferases which require the activated form GDP-L-fucose (GDP-Fuc) as the donor substrate. The formation of UDP-Fuc occurs via two routes: a) a salvage pathway leading to the formation of UDP-Fuc from free L-fucose (this pathway), and b) a de novo synthesis route from GDP-D-mannose (GDP-L-fucose biosynthesis I (from GDP-D-mannose)). In plants, biosynthesis of GDP-L-fucose is thought to occur mainly through de novo synthesis. The primary role of the sugar salvage pathways is presumed to be in the recycling of sugars derived from the turnover of macromolecules such as polysaccharides, galactolipids and proteoglycans, which have sugar components. Although the presence of GDP-L-fucose pyrophosphorylase activity in sycamore cell cultures and corn roots has been suggested [PMID 5704313, 646802] no enzyme of this pathway have yet been described in plants.
